Pinene, camphor and geraniol degradation - Pseudoxanthomonas mexicana
KEGG pathway pmex00907
Organism: Pseudoxanthomonas mexicana (Prokaryotes > Bacteria > other Gammaproteobacteria > Pseudoxanthomonas)
The steps and any description are KEGG's general ones. This genome's genes are matched to them by orthology.
Class: Metabolism > Metabolism of terpenoids and polyketides

## Reactions
* 3-Hydroxy-3-(4-methylpent-3-en-1-yl)glutaryl-CoA => 7-Methyl-3-oxo-6-octenoyl-CoA. 3-Hydroxy-3-(4-methylpent-3-en-1-yl)glutaryl-CoA <=> 7-Methyl-3-oxo-6-octenoyl-CoA + Acetate (R08090, EC 4.1.3.4). Catalysed by hydroxymethylglutaryl-CoA lyase: H4W19_02640.
* 7-Methyl-3-oxo-6-octenoyl-CoA => 5-Methylhex-4-enoyl-CoA. 7-Methyl-3-oxo-6-octenoyl-CoA + CoA <=> 5-Methylhex-4-enoyl-CoA + Acetyl-CoA (R08091, EC 2.3.1.16). Catalysed by acetyl-CoA acyltransferase: H4W19_04940.
* (2E)-5-Methylhexa-2,4-dienoyl-CoA => 3-Hydroxy-5-methylhex-4-enoyl-CoA. (2E)-5-Methylhexa-2,4-dienoyl-CoA + H2O <=> 3-Hydroxy-5-methylhex-4-enoyl-CoA (R08093, EC 4.2.1.17). Catalysed by 3-hydroxyacyl-CoA dehydrogenase / enoyl-CoA hydratase / 3-hydroxybutyryl-CoA epimerase: H4W19_01885.
* 3-Hydroxy-5-methylhex-4-enoyl-CoA => 5-Methyl-3-oxo-4-hexenoyl-CoA. 3-Hydroxy-5-methylhex-4-enoyl-CoA + NAD+ <=> 5-Methyl-3-oxo-4-hexenoyl-CoA + NADH + H+ (R08094, EC 1.1.1.35). Catalysed by 3-hydroxyacyl-CoA dehydrogenase / enoyl-CoA hydratase / 3-hydroxybutyryl-CoA epimerase: H4W19_01885.
* 5-Methyl-3-oxo-4-hexenoyl-CoA => 3-Methylcrotonyl-CoA. 5-Methyl-3-oxo-4-hexenoyl-CoA + CoA <=> 3-Methylcrotonyl-CoA + Acetyl-CoA (R08095, EC 2.3.1.16). Catalysed by acetyl-CoA acyltransferase: H4W19_04940.
* cis-2-Methyl-5-isopropylhexa-2,5-dienoyl-CoA => 3-Hydroxy-2,6-dimethyl-5-methylene-heptanoyl-CoA. cis-2-Methyl-5-isopropylhexa-2,5-dienoyl-CoA + H2O <=> 3-Hydroxy-2,6-dimethyl-5-methylene-heptanoyl-CoA (R06411, EC 4.2.1.17). Catalysed by 3-hydroxyacyl-CoA dehydrogenase / enoyl-CoA hydratase / 3-hydroxybutyryl-CoA epimerase: H4W19_01885.
* trans-2-Methyl-5-isopropylhexa-2,5-dienoyl-CoA => 3-Hydroxy-2,6-dimethyl-5-methylene-heptanoyl-CoA. trans-2-Methyl-5-isopropylhexa-2,5-dienoyl-CoA + H2O <=> 3-Hydroxy-2,6-dimethyl-5-methylene-heptanoyl-CoA (R06412, EC 4.2.1.17). Catalysed by 3-hydroxyacyl-CoA dehydrogenase / enoyl-CoA hydratase / 3-hydroxybutyryl-CoA epimerase: H4W19_01885.
* Links (R)-(+)-Citronellal and Citronellate. (R)-(+)-Citronellal + NAD+ + H2O <=> Citronellate + NADH + H+ (R08087, EC 1.2.1.-). Catalysed by citronellol/citronellal dehydrogenase: H4W19_10355.
* Links (S)-(-)-Citronellal and Citronellate. (S)-(-)-Citronellal + NAD+ + H2O <=> Citronellate + NADH + H+ (R08096, EC 1.2.1.-). Catalysed by citronellol/citronellal dehydrogenase: H4W19_10355.
* Links beta-Citronellol and (R)-(+)-Citronellal. beta-Citronellol + NAD+ <=> (R)-(+)-Citronellal + NADH + H+ (R10125, EC 1.1.1.-). Catalysed by citronellol/citronellal dehydrogenase: H4W19_10355.
* Links (-)-Citronellol and (S)-(-)-Citronellal. (-)-Citronellol + NAD+ <=> (S)-(-)-Citronellal + NADH + H+ (R10126, EC 1.1.1.-). Catalysed by citronellol/citronellal dehydrogenase: H4W19_10355.
